# Peroxisome - Eupeodes corollae
KEGG pathway ecoe04146
Organism: Eupeodes corollae (Eukaryotes > Animals > Insects > Diptera)
Genes are placed on KEGG's reference pathway by orthology. The organism may not use every step.
Class: Cellular Processes > Transport and catabolism

Peroxisomes are essential organelles that play a key role in redox signalling and lipid homeostasis. They contribute to many crucial metabolic processes such as fatty acid oxidation, biosynthesis of ether lipids and free radical detoxification. The biogenesis of peroxisomes starts with the early peroxins PEX3, PEX16 and PEX19 and proceeds via several steps. The import of membrane proteins into peroxisomes needs PEX19 for recognition, targeting and insertion via docking at PEX3. Matrix proteins in the cytosol are recognized by peroxisomal targeting signals (PTS) and transported to the docking complex at the peroxisomal membrane. Peroxisomes' deficiencies lead to severe and often fatal inherited peroxisomal disorders (PD). PDs are usually classified in two groups. The first group is disorders of peroxisome biogenesis which include Zellweger syndrome, and the second group is single peroxisomal enzyme deficiencies.

Interactions and regulation (reference wiring, genes placed by orthology):
Key: -> activation, -| inhibition, => induced expression, =| repressed expression, --- binding, -+- dissociation, ..> indirect effect, -/- lost interaction, ... state change.
Pex1 is linked to Pex6 (relation type not given)
Pex7 is linked to Pex5 (relation type not given)
Pex5 is linked to Pex14 (relation type not given)
Pex13 is linked to Pex14 (relation type not given)

Genes:
Pex16 (129945426): peroxisomal membrane protein PEX16 [K13335]
Pex3 (129941849): peroxisomal biogenesis factor 3 [K13336]
Pex19 (129951929): peroxisomal biogenesis factor 19 [K13337]
Pmp70 (129945361): ATP-binding cassette sub-family D member 3 [K05677; EC 7.6.2.4]
Pex1 (129939675): uncharacterized protein LOC129939675 [K13338; EC 3.6.4.-]
Pex6 (129940577): peroxisomal ATPase PEX6 isoform X1 [K13339; EC 3.6.4.-]
Pex7 (129944273): peroxisomal targeting signal 2 receptor [K13341]
Pex5 (129951639): peroxisomal targeting signal 1 receptor [K13342]
Pex14 (129941633): peroxisomal membrane protein PEX14 [K13343]
Pex13 (129940735): peroxisomal membrane protein PEX13 [K13344]
Pex12 (129951593): peroxisome assembly protein 12 [K13345]
Pex10 (129945603): peroxisome biogenesis factor 10 [K13346; EC 2.3.2.27]
Pex2 (129945613): peroxisome biogenesis factor 2 [K06664; EC 2.3.2.27, 2.3.2.36]
129946511: peroxisomal membrane protein 2 [K13347]
129938628: mpv17-like protein 2 isoform X1 [K13348]
129946151: mpv17-like protein 2 [K13348]
129946378: mpv17-like protein [K13348]
Mpv17 (129946840): mpv17-like protein [K13348]
129947594: mpv17-like protein [K13348]
129941094: mpv17-like protein isoform X1 [K13349]
129941721: mpv17-like protein [K13349]
129951278: uncharacterized protein LOC129951278 isoform X1 [K13349]
129949903: peroxisomal membrane protein 11B-like [K13352]
129951888: peroxisomal membrane protein 11B-like [K13352]
Pex11c (129943489): peroxisomal membrane protein 11C [K13353]
PMP34 (129944089): peroxisomal membrane protein PMP34 [K13354]
Hacl (129950059): 2-hydroxyacyl-CoA lyase 1 [K12261; EC 4.1.2.63]
Amacr (129949361): alpha-methylacyl-CoA racemase [K01796; EC 5.1.99.4]
129948988: probable peroxisomal acyl-coenzyme A oxidase 1 [K00232; EC 1.3.3.6]
ACOX1 (129948989): probable peroxisomal acyl-coenzyme A oxidase 1 [K00232; EC 1.3.3.6]
129949873: peroxisomal acyl-coenzyme A oxidase 3 isoform X1 [K00232; EC 1.3.3.6]
Acox3 (129954232): peroxisomal acyl-coenzyme A oxidase 3 isoform X1 [K00232; EC 1.3.3.6]
Mfe2 (129948596): peroxisomal multifunctional enzyme type 2 [K12405; EC 1.1.1.-, 4.2.1.107, 4.2.1.119]
ScpX (129950262): sterol carrier protein 2 [K08764; EC 2.3.1.176]
129946447: delta(3,5)-Delta(2,4)-dienoyl-CoA isomerase, mitochondrial [K12663; EC 5.3.3.21]
ABCD (129953233): ATP-binding cassette sub-family D member 1 [K05676; EC 7.6.2.4]
Acsl (129949618): fatty acid CoA ligase Acsl3 [K01897; EC 6.2.1.3]
129954156: long-chain-fatty-acid--CoA ligase 5 isoform X1 [K01897; EC 6.2.1.3]
129947762: enoyl-CoA delta isomerase 2-like [K13239; EC 5.3.3.8]
129951954: acyl-coenzyme A diphosphatase NUDT19-like [K13355; EC 3.6.1.77]
129942664: carnitine O-acetyltransferase-like isoform X1 [K00624; EC 2.3.1.7]
129941801: peroxisomal carnitine O-octanoyltransferase [K05940; EC 2.3.1.137]
Dhap-at (129940455): dihydroxyacetone phosphate acyltransferase [K00649; EC 2.3.1.42]
Agps (129949289): alkyldihydroxyacetonephosphate synthase [K00803; EC 2.5.1.26]
129939937: putative fatty acyl-CoA reductase CG5065 isoform X1 [K13356; EC 1.2.1.84]
FarO (129944625): fatty acyl-CoA reductase wat [K13356; EC 1.2.1.84]
129944626: fatty acyl-CoA reductase wat-like [K13356; EC 1.2.1.84]
129946119: fatty acyl-CoA reductase wat isoform X1 [K13356; EC 1.2.1.84]
129946219: fatty acyl-CoA reductase 1-like [K13356; EC 1.2.1.84]
129949069: uncharacterized protein LOC129949069 [K13356; EC 1.2.1.84]
129949188: putative fatty acyl-CoA reductase CG5065 [K13356; EC 1.2.1.84]
129949814: putative fatty acyl-CoA reductase CG8306 [K13356; EC 1.2.1.84]
129949885: fatty acyl-CoA reductase 1-like isoform X1 [K13356; EC 1.2.1.84]
129950279: fatty acyl-CoA reductase wat-like [K13356; EC 1.2.1.84]
129950859: putative fatty acyl-CoA reductase CG8306 [K13356; EC 1.2.1.84]
129953193: fatty acyl-CoA reductase wat-like isoform X1 [K13356; EC 1.2.1.84]
129953732: fatty acyl-CoA reductase wat-like [K13356; EC 1.2.1.84]
129951135: mevalonate kinase [K00869; EC 2.7.1.36]
129938994: phosphomevalonate kinase [K13273; EC 2.7.4.2]
Agxt (129952021): alanine--glyoxylate aminotransferase [K00830; EC 2.6.1.44, 2.6.1.45, 2.6.1.51]
Daao2 (129947988): D-aspartate oxidase isoform X1 [K00273; EC 1.4.3.3]
Daao1 (129948784): D-aspartate oxidase [K00272; EC 1.4.3.1]
Idh (129945336): isocitrate dehydrogenase [NADP] cytoplasmic [K00031; EC 1.1.1.42]
129938884: hydroxymethylglutaryl-CoA lyase, mitochondrial [K01640; EC 4.1.3.4]
129942387: 2-Hydroxyacid oxidase 1-like [K11517; EC 1.1.3.15]
129942388: 2-Hydroxyacid oxidase 1-like [K11517; EC 1.1.3.15]
129949567: catalase-like [K03781; EC 1.11.1.6]
129951087: catalase-like [K03781; EC 1.11.1.6]
Prx5 (129941784): peroxiredoxin-5, mitochondrial [K11187; EC 1.11.1.24]
Sod1 (129942916): superoxide dismutase [Cu-Zn] [K04565; EC 1.15.1.1]
Sod3 (129950105): extracellular superoxide dismutase [Cu-Zn] [K04565; EC 1.15.1.1]
129951374: superoxide dismutase [Cu-Zn] [K04565; EC 1.15.1.1]
Sod2 (129949123): superoxide dismutase [Mn], mitochondrial [K04564; EC 1.15.1.1]
129944238: peroxiredoxin 1 [K13279; EC 1.11.1.24]
129938829: xanthine dehydrogenase-like [K00106; EC 1.17.1.4, 1.17.3.2]
129942966: uncharacterized protein LOC129942966 [K00106; EC 1.17.1.4, 1.17.3.2]
ry (129949495): xanthine dehydrogenase [K00106; EC 1.17.1.4, 1.17.3.2]
Dhrs4 (129945851): dehydrogenase/reductase SDR family member 4 [K11147; EC 1.1.-.-]
